Organism: Aurantiacibacter gangjinensis JCM 15420, genome GCF_001886695.1 (Alphaproteobacteria); 5 of 9 orthologous groups of one pathway present.

- UbiA, 4-hydroxybenzoate polyprenyltransferase (COG0382; EC 2.5.1.39): BMF35_RS07035 (WP_047007476.1, 309 aa)
- UbiH, 2-polyprenyl-6-methoxyphenol hydroxylase (COG0654; EC 1.14.13.240): BMF35_RS02915 (WP_047006842.1, 442 aa), BMF35_RS05145 (WP_047007185.1, 502 aa), BMF35_RS06650 (WP_156172172.1, 404 aa), BMF35_RS06785 (WP_047007434.1, 415 aa)
- AarF, Probable protein kinase of UbiI (COG0661): BMF35_RS01280 (WP_047006355.1, 440 aa), BMF35_RS12195 (WP_047007846.1, 520 aa)
- UbiG, 2-polyprenyl-6-hydroxyphenol methylase (COG2227; EC 2.1.1.222): BMF35_RS01795 (WP_047006670.1, 249 aa), BMF35_RS02515 (WP_156172116.1, 336 aa), BMF35_RS07960 (WP_047005490.1, 230 aa), BMF35_RS09580 (WP_052765898.1, 302 aa)
- COQ7, Demethoxyubiquinone hydroxylase (COG2941; EC 1.14.99.60): BMF35_RS03635 (WP_156172131.1, 172 aa)
Not found in this genome: UbiC (COG3161), UbiD (COG0043), UbiX (COG0163), COQ4 (COG5031)

Pathway or system: Ubiquinone biosynthesis.
